1,4-dihydroxy-2-naphthoate biosynthesis in Actinomyces massiliensis F0489

Class: Quinol/quinone metabolism. Proteins placed by automatic annotation (unreviewed entries).

Sub-pathway: 1,4-dihydroxy-2-naphthoate from chorismate
Step 2 of 7: 2-succinyl-5-enolpyruvyl-6-hydroxy-3-cyclohexene-1-carboxylic-acid synthase (EC 2.2.1.9). Genes: menD (HMPREF1318_0448, J1HDF3)
  isochorismate + 2-oxoglutarate + H(+) = 5-enolpyruvoyl-6-hydroxy-2-succinyl-cyclohex-3-ene-1-carboxylate + CO2 [RHEA:25593]
Step 4 of 7: o-succinylbenzoate synthase (EC 4.2.1.113). Genes: menC (HMPREF1318_0447, J1HEB9)
  (1R,6R)-6-hydroxy-2-succinyl-cyclohexa-2,4-diene-1-carboxylate = 2-succinylbenzoate + H2O [RHEA:10196]
Step 6 of 7: 1,4-dihydroxy-2-naphthoyl-CoA synthase (EC 4.1.3.36). Genes: menB (HMPREF1318_0439, J0NGF5)
  2-succinylbenzoyl-CoA + H(+) = 1,4-dihydroxy-2-naphthoyl-CoA + H2O [RHEA:26562]
